Organism: Sphingobium wenxiniae. Proteins placed by automatic annotation (unreviewed entries).

Member: methylisocitrate lyase (EC 4.1.3.30). Genes: IQ35_01055 (A0A562KKR2)
  (2S,3R)-3-hydroxybutane-1,2,3-tricarboxylate = pyruvate + succinate [RHEA:16809]

Pathway: propanoate degradation (organic acid metabolism) in Sphingobium wenxiniae.
